SRR22360824_bin.21 (ParkinsonLab/Chicken_microbiome): stearate biosynthesis II (bacteria and plants)
Organism: Candidatus Gallimonas gallistercoris
34 reactions and 12 genes.

1. Butanoate:CoA ligase (AMP-forming) (rxn00873_c0), EC 6.2.1.2, 6.2.1.3
   ATP + CoA + Butyrate → H+ + AMP + PPi + Butyryl-CoA  (cytosol)
   Genes: k141_203966_5464_3485

2. Palmitate:CoA ligase (AMP-forming) (rxn00947_c0), EC 6.2.1.2, 6.2.1.3
   ATP + CoA + Palmitate → H+ + AMP + PPi + Palmitoyl-CoA  (cytosol)
   Genes: k141_45573_7789_8850

3. FACOAL140(ISO) (rxn05247_c0), EC 6.2.1.2, 6.2.1.3
   ATP + CoA + fa1 → AMP + PPi + fa1coa  (cytosol)
   Genes: k141_40304_6482_5022

4. FACOAL150(anteiso) (rxn05248_c0), EC 6.2.1.2, 6.2.1.3
   ATP + CoA + fa4 → AMP + PPi + fa4coa  (cytosol)
   Genes: k141_40304_6482_5022

5. FACOAL150(ISO) (rxn05249_c0), EC 6.2.1.2, 6.2.1.3
   ATP + CoA + fa3 → AMP + PPi + fa3coa  (cytosol)
   Genes: k141_40304_6482_5022

6. FACOAL160(ISO) (rxn05250_c0), EC 6.2.1.2, 6.2.1.3
   ATP + CoA + fa6 → AMP + PPi + fa6coa  (cytosol)
   Genes: k141_40304_6482_5022

7. FACOAL170(anteiso) (rxn05251_c0), EC 6.2.1.2, 6.2.1.3
   ATP + CoA + fa12 → AMP + PPi + fa12coa  (cytosol)
   Genes: k141_40304_6482_5022

8. FACOAL170(ISO) (rxn05252_c0), EC 6.2.1.2, 6.2.1.3
   ATP + CoA + fa11 → AMP + PPi + fa11coa  (cytosol)
   Genes: k141_205537_491_1420

9. acyl-coenzyme A ligase (rxn05736_c0), EC 6.2.1.2, 6.2.1.3
   ATP + CoA + Myristic acid → H+ + AMP + PPi + Myristoyl-CoA  (cytosol)
   Genes: k141_138224_1117_2367

10. Dodecanoyl-[acyl-carrier-protein] hydrolase (rxn06556_c0), EC 3.1.2.21
   H2O + Dodecanoyl-ACP → H+ + ddca + ACP  (cytosol)
   Genes: k141_119254_16121_15462

11. acyl-coenzyme A ligase (rxn09452_c0), EC 6.2.1.2, 6.2.1.3
   ATP + CoA + ddca → H+ + AMP + PPi + Lauroyl-CoA  (cytosol)
   Genes: k141_40304_6482_5022

12. fatty-acid-CoA ligase (decanoate transport via vectoral Co-A coupling) (rxn08448_c0), EC 6.2.1.2, 6.2.1.3
   ATP [cytosol] + CoA [cytosol] + H+ [extracellular space] + Decanoate [extracellular space] → 2 H+ [cytosol] + AMP [cytosol] + PPi [cytosol] + Decanoyl-CoA [cytosol]
   Genes: k141_40304_6482_5022

13. fatty-acid-CoA ligase (dodecanoate transport via vectoral Co-A coupling) (rxn08449_c0), EC 6.2.1.2, 6.2.1.3
   ATP [cytosol] + CoA [cytosol] + H+ [extracellular space] + ddca [extracellular space] → 2 H+ [cytosol] + AMP [cytosol] + PPi [cytosol] + Lauroyl-CoA [cytosol]
   Genes: k141_40304_6482_5022

14. fatty-acid-CoA ligase (tetradecanoate transport via vectoral Co-A coupling) (rxn08450_c0), EC 6.2.1.2, 6.2.1.3
   ATP [cytosol] + CoA [cytosol] + H+ [extracellular space] + Myristic acid [extracellular space] → 2 H+ [cytosol] + AMP [cytosol] + PPi [cytosol] + Myristoyl-CoA [cytosol]
   Genes: k141_40304_6482_5022

15. fatty-acid-CoA ligase (tetradecenoate transport via vectoral Co-A coupling) (rxn08451_c0), EC 6.2.1.2, 6.2.1.3
   ATP [cytosol] + CoA [cytosol] + H+ [extracellular space] + tetradecenoate [extracellular space] → H+ [cytosol] + AMP [cytosol] + PPi [cytosol] + Tetradecenoyl-CoA [cytosol]
   Genes: k141_40304_6482_5022

16. fatty-acid-CoA ligase (hexadecanoate transport via vectoral Co-A coupling) (rxn08452_c0), EC 6.2.1.2, 6.2.1.3
   ATP [cytosol] + CoA [cytosol] + H+ [extracellular space] + Palmitate [extracellular space] → 2 H+ [cytosol] + AMP [cytosol] + PPi [cytosol] + Palmitoyl-CoA [cytosol]
   Genes: k141_40304_6482_5022

17. fatty-acid-CoA ligase (hexadecenoate transport via vectoral Co-A coupling) (rxn08453_c0), EC 6.2.1.2, 6.2.1.3
   ATP [cytosol] + CoA [cytosol] + H+ [extracellular space] + hexadecenoate [extracellular space] → H+ [cytosol] + AMP [cytosol] + PPi [cytosol] + Hexadecenoyl-CoA [cytosol]
   Genes: k141_40304_6482_5022

18. fatty-acid-CoA ligase (octadecanoate transport via vectoral Co-A coupling) (rxn08454_c0), EC 6.2.1.2, 6.2.1.3
   ATP [cytosol] + CoA [cytosol] + H+ [extracellular space] + ocdca [extracellular space] → 2 H+ [cytosol] + AMP [cytosol] + PPi [cytosol] + strcoa [cytosol]
   Genes: k141_40304_6482_5022

19. fatty-acid-CoA ligase (octadecenoate transport via vectoral Co-A coupling) (rxn08455_c0), EC 6.2.1.2, 6.2.1.3
   ATP [cytosol] + CoA [cytosol] + H+ [extracellular space] + octadecenoate [extracellular space] → H+ [cytosol] + AMP [cytosol] + PPi [cytosol] + Octadecenoyl-CoA [cytosol]
   Genes: k141_40304_6482_5022

20. fatty-acid-CoA ligase (hexanoate transport via vectoral Co-A coupling) (rxn08456_c0), EC 6.2.1.2, 6.2.1.3
   ATP [cytosol] + CoA [cytosol] + H+ [extracellular space] + Hexanoate [extracellular space] → 2 H+ [cytosol] + AMP [cytosol] + PPi [cytosol] + Hexanoyl-CoA [cytosol]
   Genes: k141_40304_6482_5022

21. fatty-acid-CoA ligase (octanoate transport via vectoral Co-A coupling) (rxn08457_c0), EC 6.2.1.2, 6.2.1.3
   ATP [cytosol] + CoA [cytosol] + H+ [extracellular space] + octanoate [extracellular space] → 2 H+ [cytosol] + AMP [cytosol] + PPi [cytosol] + Octanoyl-CoA [cytosol]
   Genes: k141_155902_8172_6592

22. octanoyl-CoA ligase (rxn09444_c0), EC 6.2.1.2, 6.2.1.3
   ATP + CoA + octanoate → H+ + AMP + PPi + Octanoyl-CoA  (cytosol)
   Genes: k141_40304_6482_5022

23. fatty-acid--CoA ligase (octadecynoate) (rxn09447_c0), EC 6.2.1.2, 6.2.1.3
   ATP + CoA + octadecynoate → AMP + PPi + Octadecynoyl-CoA  (cytosol)
   Genes: k141_40304_6482_5022

24. acyl-coenzyme A ligase (rxn09449_c0), EC 6.2.1.2, 6.2.1.3
   ATP + CoA + ocdca → H+ + AMP + PPi + strcoa  (cytosol)
   Genes: k141_40304_6482_5022

25. fatty-acid--CoA ligase (decanoate), peroxisomal (rxn09453_c0), EC 6.2.1.2, 6.2.1.3
   ATP + CoA + Decanoate → H+ + AMP + PPi + Decanoyl-CoA  (cytosol)
   Genes: k141_103010_10220_9294 or k141_138224_5198_6034

26. fatty-acid--CoA ligase (Iso-C16:1) (rxn10019_c0), EC 6.2.1.2, 6.2.1.3
   ATP + CoA + Fatty acid (Iso-C16:1) ⇌ H+ + AMP + PPi + Iso-C16:1 CoA  (cytosol)
   Genes: k141_40304_6482_5022

27. fatty-acid--CoA ligase (anteiso-C17:1) (rxn10020_c0), EC 6.2.1.2, 6.2.1.3
   ATP + CoA + Fatty acid (Anteiso-C17:1) ⇌ H+ + AMP + PPi + Anteiso-C17:1 CoA  (cytosol)
   Genes: k141_40304_6482_5022

28. fatty-acid--CoA ligase (Iso-C17:1) (rxn10021_c0), EC 6.2.1.2, 6.2.1.3
   ATP + CoA + Fatty acid (Iso-C17:1) ⇌ H+ + AMP + PPi + Iso-C17:1 CoA  (cytosol)
   Genes: k141_9748_682_1113

29. fatty-acid--CoA ligase (Iso-C14:0) (rxn10404_c0), EC 6.2.1.2, 6.2.1.3
   ATP + CoA + fa1 → AMP + PPi + Iso-C14:0 CoA  (cytosol)
   Genes: k141_40304_6482_5022

30. fatty-acid--CoA ligase (anteiso-C15:0) (rxn10405_c0), EC 6.2.1.2, 6.2.1.3
   ATP + CoA + fa4 → AMP + PPi + Anteiso-C15:0 CoA  (cytosol)
   Genes: k141_40304_6482_5022

31. fatty-acid--CoA ligase (Iso-C15:0) (rxn10406_c0), EC 6.2.1.2, 6.2.1.3
   ATP + CoA + fa3 → AMP + PPi + Iso-C15:0 CoA  (cytosol)
   Genes: k141_40304_6482_5022

32. fatty-acid--CoA ligase (Iso-C16:0) (rxn10407_c0), EC 6.2.1.2, 6.2.1.3
   ATP + CoA + fa6 → AMP + PPi + Iso-C16:0 CoA  (cytosol)
   Genes: k141_40304_6482_5022

33. fatty-acid--CoA ligase (Iso-C17:0) (rxn10409_c0), EC 6.2.1.2, 6.2.1.3
   ATP + CoA + fa11 → AMP + PPi + Iso-C17:0 CoA  (cytosol)
   Genes: k141_199738_2130_1 or k141_69913_3512_1707

34. acyl coa transferase (c18:1(c9)) (rxn12282_c0), EC 6.2.1.2, 6.2.1.3
   ATP + CoA + Oleate → H+ + AMP + PPi + cis-octadec-9-enoyl-coa  (cytosol)
   Genes: k141_155902_8172_6592

Genes: k141_203966_5464_3485, k141_45573_7789_8850, k141_40304_6482_5022, k141_205537_491_1420, k141_138224_1117_2367, k141_119254_16121_15462, k141_155902_8172_6592, k141_103010_10220_9294, k141_138224_5198_6034, k141_9748_682_1113, k141_199738_2130_1, k141_69913_3512_1707